# Solute transport > channels > VIC superfamily > cyclic nucleotide-gated cation channel (CNGC)

Organism: Erigeron canadensis
Source: MapMan bin assignment (PLAZA 5.0)

Genes assigned to this bin (19):
- ECA232G2332
- ECA233G0755
- ECA233G3351
- ECA234G2112
- ECA234G3744
- ECA236G0175
- ECA236G3411
- ECA238G0221
- ECA238G0399
- ECA238G0421
- ECA238G2443
- ECA238G4091
- ECA240G1105
- ECA240G1776
- ECA240G1897
- ECA240G2297
- ECA240G2862
- ECA247G3777
- ECA247G4026

Identifier: 24.3.2.4
Parent bin: Solute transport > channels > VIC superfamily
